Protein lipoylation via endogenous pathway in Corynebacterium uterequi

Class: Protein modification. Proteins placed by automatic annotation (unreviewed entries).

Sub-pathway: protein N(6)-(lipoyl)lysine from octanoyl-[acyl-carrier-protein]
Step 1 of 2: lipoyl(octanoyl) transferase (EC 2.3.1.181). Genes: lipB (CUTER_07595, A0A0G3HHU6)
  octanoyl-[ACP] + L-lysyl-[protein] = N(6)-octanoyl-L-lysyl-[protein] + holo-[ACP] + H(+) [RHEA:17665]
Step 2 of 2: lipoyl synthase (EC 2.8.1.8). Genes: lipA (CUTER_07600, A0A0G3HDW5)
  [[Fe-S] cluster scaffold protein carrying a second [4Fe-4S](2+) cluster] + N(6)-octanoyl-L-lysyl-[protein] + 2 oxidized [2Fe-2S]-[ferredoxin] + 2 S-adenosyl-L-methionine + 4 H(+) = [[Fe-S] cluster scaffold protein] + N(6)-[(R)-dihydrolipoyl]-L-lysyl-[protein] + 4 Fe(3+) + 2 hydrogen sulfide + 2 5'-deoxyadenosine + 2 L-methionine + 2 reduced [2Fe-2S]-[ferredoxin] [RHEA:16585]
